EMBL GEMs Herbaspirillum hiltneri N3: Threonine and Lysine Metabolism
Organism: Herbaspirillum hiltneri N3
13 reactions and 16 genes.
The model file names no subsystems; reactions are grouped by the subsystem or pathway that their identifiers have in BiGG, VMH, KEGG or MetaCyc, so a group may be only a fragment of its pathway.

1. Aspartate-semialdehyde dehydrogenase, EC 1.2.1.11
   L-Aspartate 4-semialdehyde + NADP+ + Phosphate ⇌ 4-Phospho-L-aspartate + H+ + NADPH  (cytosol)
   Genes: WP_053201403.1

2. Aspartate kinase, EC 2.7.2.4
   L-Aspartate + ATP ⇌ 4-Phospho-L-aspartate + ADP  (cytosol)
   Genes: WP_053197567.1

3. L-allo-threonine dehydrogenase, EC 1.1.1.381
   L-Allo-threonine + NADP+ ⇌ L-2-Amino-3-oxobutanoate + H+ + NADPH  (cytosol)
   Genes: WP_053196307.1 or WP_053200708.1

4. Dihydrodipicolinate synthase
   L-Aspartate 4-semialdehyde + Pyruvate → 2,3-Dihydrodipicolinate + H+ + 2 H2O  (cytosol)
   Genes: WP_053196663.1 or WP_053200153.1

5. Dihydrodipicolinate reductase (NADPH), EC 1.3.1.26
   2,3-Dihydrodipicolinate + H+ + NADPH → NADP+ + 2,3,4,5-Tetrahydrodipicolinate  (cytosol)
   Genes: WP_053195840.1

6. Tetrahydrodipicolinate succinylase, EC 2.3.1.117
   H2O + Succinyl-CoA + 2,3,4,5-Tetrahydrodipicolinate → CoA + N-Succinyl-2-L-amino-6-oxoheptanedioate  (cytosol)
   Genes: WP_007875794.1

7. Succinyldiaminopimelate transaminase, EC 2.6.1.17
   2-Oxoglutarate + N-Succinyl-LL-2,6-diaminoheptanedioate ⇌ L-Glutamate + N-Succinyl-2-L-amino-6-oxoheptanedioate  (cytosol)
   Genes: WP_053196542.1 or WP_053197603.1

8. Homoserine kinase, EC 2.7.1.39
   ATP + L-Homoserine → ADP + H+ + O-Phospho-L-homoserine  (cytosol)
   Genes: WP_053194950.1

9. Threonine synthase, EC 4.2.3.1
   H2O + O-Phospho-L-homoserine → Phosphate + L-Threonine  (cytosol)
   Genes: WP_053197260.1

10. Succinyl-diaminopimelate desuccinylase, EC 3.5.1.18
   H2O + N-Succinyl-LL-2,6-diaminoheptanedioate → LL-2,6-Diaminoheptanedioate + Succinate  (cytosol)
   Genes: WP_053197599.1

11. Diaminopimelate epimerase, EC 5.1.1.7
   LL-2,6-Diaminoheptanedioate ⇌ Meso-2,6-Diaminoheptanedioate  (cytosol)

12. Diaminopimelate decarboxylase, EC 4.1.1.20
   Meso-2,6-Diaminoheptanedioate + H+ → CO2 + L-Lysine  (cytosol)
   Genes: WP_053194723.1 or WP_053199315.1

13. Lysine decarboxylase, EC 4.1.1.18
   H+ + L-Lysine → 1,5-Diaminopentane + CO2  (cytosol)
   Genes: WP_053200590.1